L-leucine biosynthesis in Ganoderma sinense ZZ0214-1

Class: Amino-acid biosynthesis. Proteins placed by automatic annotation (unreviewed entries).

Sub-pathway: L-leucine from 3-methyl-2-oxobutanoate
Step 2 of 4: 3-isopropylmalate dehydratase (EC 4.2.1.33). Genes: GSI_00410 (A0A2G8SSG7)
  (2R,3S)-3-isopropylmalate = (2S)-2-isopropylmalate [RHEA:32287]
Step 3 of 4: 3-isopropylmalate dehydrogenase (EC 1.1.1.85). Genes: GSI_01023 (A0A2G8SU91)
  (2R,3S)-3-isopropylmalate + NAD(+) = 4-methyl-2-oxopentanoate + CO2 + NADH [RHEA:32271]
